Organism: Schrenkiella parvula
Source: MapMan bin assignment (PLAZA 5.0)

Genes assigned to this bin (73):
Sp7g16940, Sp5g00830, Sp5g27310, Sp7g31300, Sp3g16850, Sp3g32140, Sp4g24510, Sp7g28280, Sp7g26870, Sp6g07260, Sp3g02530, Sp6g15280, Sp1g40310, Sp6g08410, Sp1g28930, Sp3g27200, Sp6g33070, Sp6g26620, Sp5g01650, Sp3g12630, Sp5g31570, Sp4g17280, Sp1g36100, Sp7g21970, Sp1g03170,
Sp4g18160, Sp3g14990, Sp6g36370, Sp5g03000, Sp2g30530, Sp5g27380, Sp1g21260, Sp1g19980, Sp3g16860, Sp1g18520, Sp1g19990, Sp7g01700, Sp3g04050, Sp7g16180, Sp4g28220, Sp6g19430, Sp4g24520, Sp2g11480, Sp1g30080, Sp5g29570, Sp2g08300, Sp7g33260, Sp6g37090, Sp4g16350, Sp1g36090,
Sp6g20280, Sp4g10760, Sp7g16200, Sp5g27290, Sp4g17270, Sp4g29500, Sp6g08430, Sp6g08420, Sp3g18410, Sp4g17640, Sp2g30610, Sp1g28520, Sp7g14470, Sp2g20640, Sp1g39290, Sp3g31140, Sp1g20010, Sp7g33620, Sp3g30810, Sp3g33350, Sp3g17020, Sp1g20000, Sp7g35780

MapMan bin: Protein homeostasis > ubiquitin-proteasome system > ubiquitin-fold protein conjugation > ubiquitin conjugation (ubiquitylation) > ubiquitin-ligase E3 activities > RING-domain E3 ligase activities > RING-H2-class ligase activities > ATL-subclass ligase
Identifier: 19.2.2.1.4.3.3.1
Parent bin: Protein homeostasis > ubiquitin-proteasome system > ubiquitin-fold protein conjugation > ubiquitin conjugation (ubiquitylation) > ubiquitin-ligase E3 activities > RING-domain E3 ligase activities > RING-H2-class ligase activities
